MapMan bin: Phytohormone action > gibberellin > modification and degradation > gibberellin modification enzyme (ELA)
Species: Phyllostachys edulis
Database: MapMan bin assignment (PLAZA 5.0)
Identifier: 11.6.3.1
Parent bin: Phytohormone action > gibberellin > modification and degradation

Genes assigned to this bin (10):
PH02Gene17987, PH02Gene27608, PH02Gene05550, PH02Gene17538, PH02Gene03711, PH02Gene02423, PH02Gene12396, PH02Gene17537, PH02Gene22113, PH02Gene19302
